Organism: Lachnellula hyalina. Proteins placed by automatic annotation (unreviewed entries).

Other members. Genes: spe2 (LHYA1_G002439, A0A8H8R934)

Pathway: S-adenosylmethioninamine biosynthesis (amine and polyamine biosynthesis) in Lachnellula hyalina.
